LPS core biosynthesis in Burkholderia reimsis

Class: Bacterial outer membrane biogenesis. Proteins placed by automatic annotation (unreviewed entries).

Member: lipid IVA 3-deoxy-D-manno-octulosonic acid transferase (EC 2.4.99.12). Genes: DPV79_31440 (A0A365QLJ4)
  lipid IVA (E. coli) + CMP-3-deoxy-beta-D-manno-octulosonate = alpha-Kdo-(2->6)-lipid IVA (E. coli) + CMP + H(+) [RHEA:28066]
